Organism: Rattus norvegicus (translated from human by orthology)
Evidence: text mining, prediction, high-throughput screens or automatic expansion of pathway diagrams; not curated as such by hand

Text-mined or predicted regulation:
- E2f4 regulates transcription of [this gene product] [HTRIdb, PAZAR, DoRothEA confidence D; PMID 17531812]
- Transcription factors without a cited paper, each regulates transcription of [this gene product]: A0A8I5ZMQ8 [ARACNe-GTEx, PAZAR, ReMap, DoRothEA confidence B]; A0A8I5ZMT2 [ARACNe-GTEx, ReMap, DoRothEA confidence C]; A0A8I5ZW83, A6HC66, A6HL66, A6I0N3, A6ILF7, A6K0R2, Arnt, B0BMU5, Bcl11a, Brf2, Etv1, Fosl2, Foxo1, Gata6, Hsf1, Max, Mnt, Myc, Myod1, Ncoa2, Ncoa3, Nfic, Nfkb1, Nfkb2, Nr2f1, Pou4f2, Relb, Runx2, Smad4, Snai2, Tcf12, Tcf7l2, Znf143, Znf750 [ReMap, DoRothEA confidence D]; A6IHU9, Egr1, Esr1, Foxa1, Hnf4a [PAZAR, DoRothEA confidence D]; A6K2T4 [JASPAR, ReMap, DoRothEA confidence C]; Gata2 [HOCOMOCO, JASPAR, PAZAR, DoRothEA confidence C]; Gata3 [HOCOMOCO, PAZAR, DoRothEA confidence C]; Tfap2c [PAZAR, ReMap, DoRothEA confidence B]

Target: Eml1
Identifier: A0A8I6AD94